Lipoteichoic acid biosynthesis in Desulfosporosinus acidiphilus SJ4

Class: Cell wall biogenesis. Proteins placed by automatic annotation (unreviewed entries).

Other members. Genes: dltC (Desaci_3378, I4D8Z8), Desaci_3379 (I4D8Z9), Desaci_3382 (I4D902)
